L-leucine biosynthesis in Iodobacter fluviatilis

Class: Amino-acid biosynthesis. Proteins placed by automatic annotation (unreviewed entries).

Sub-pathway: L-leucine from 3-methyl-2-oxobutanoate
Step 1 of 4: 2-isopropylmalate synthase (EC 2.3.3.13). Genes: leuA (C1H71_10255, A0A7G3G9Z1)
  3-methyl-2-oxobutanoate + acetyl-CoA + H2O = (2S)-2-isopropylmalate + CoA + H(+) [RHEA:21524]
Step 2 of 4: 3-isopropylmalate dehydratase (EC 4.2.1.33). Genes: leuD (C1H71_01170, A0A7G3G4Z5), leuC (C1H71_01180, A0A7G3GEI8)
  (2R,3S)-3-isopropylmalate = (2S)-2-isopropylmalate [RHEA:32287]
Step 3 of 4: 3-isopropylmalate dehydrogenase (EC 1.1.1.85). Genes: leuB (C1H71_00975, A0A7G3G4E0)
  (2R,3S)-3-isopropylmalate + NAD(+) = 4-methyl-2-oxopentanoate + CO2 + NADH [RHEA:32271]
Step 4 of 4: branched-chain-amino-acid transaminase (EC 2.6.1.42). Genes: ilvE (C1H71_16010, A0A7G3GCH6)
  L-leucine + 2-oxoglutarate = 4-methyl-2-oxopentanoate + L-glutamate [RHEA:18321]
  L-isoleucine + 2-oxoglutarate = (S)-3-methyl-2-oxopentanoate + L-glutamate [RHEA:24801]
  L-valine + 2-oxoglutarate = 3-methyl-2-oxobutanoate + L-glutamate [RHEA:24813]
Step 4 of 4: branched-chain-amino-acid transaminase (EC 2.6.1.42). Genes: ilvE (C1H71_17165, A0A7G3GCN7)
  L-isoleucine + 2-oxoglutarate = (S)-3-methyl-2-oxopentanoate + L-glutamate [RHEA:24801]
  L-leucine + 2-oxoglutarate = 4-methyl-2-oxopentanoate + L-glutamate [RHEA:18321]
  L-valine + 2-oxoglutarate = 3-methyl-2-oxobutanoate + L-glutamate [RHEA:24813]
